Organism: Coleophoma cylindrospora. Proteins placed by automatic annotation (unreviewed entries).

Sub-pathway: AMP from adenine
Step 1 of 1: adenine phosphoribosyltransferase (EC 2.4.2.7). Genes: BP6252_03753 (A0A3D8S920)
  AMP + diphosphate = 5-phospho-alpha-D-ribose 1-diphosphate + adenine [RHEA:16609]

Sub-pathway: AMP from adenosine
Step 1 of 1: adenosine kinase (EC 2.7.1.20). Genes: BP6252_01381 (A0A3D8SSP8)
  adenosine + ATP = AMP + ADP + H(+) [RHEA:20824]

Pathway: AMP biosynthesis via salvage pathway (purine metabolism) in Coleophoma cylindrospora.
